Pathway: Acarbose and validamycin biosynthesis - Microbacterium binotii
KEGG pathway mbin00525
Organism: Microbacterium binotii (Prokaryotes > Bacteria > Actinomycetota > Microbacterium)
Genes are placed on KEGG's reference pathway by orthology. The organism may not use every step.
Only part of this genome's gene assignments is listed here.
Class: Metabolism > Biosynthesis of other secondary metabolites

## Reactions
- D-Glucose 1-phosphate => dTDP-glucose. dTTP + D-Glucose 1-phosphate <=> Diphosphate + dTDP-glucose (R02328, EC 2.7.7.24). Catalysed by glucose-1-phosphate thymidylyltransferase: rfbA (LXM64_12085).
- dTDP-glucose => dTDP-4-oxo-6-deoxy-D-glucose. dTDP-glucose <=> dTDP-4-oxo-6-deoxy-D-glucose + H2O (R06513, EC 4.2.1.46). Catalysed by dTDP-glucose 4,6-dehydratase: rfbB (LXM64_12090).
